Pathway: beta-Alanine metabolism - Pedobacter ginsengisoli
KEGG pathway pgs00410
Organism: Pedobacter ginsengisoli (Prokaryotes > Bacteria > Bacteroidota > Pedobacter)
The steps and any description are KEGG's general ones. This genome's genes are matched to them by orthology.
Only part of this genome's gene assignments is listed here.
Class: Metabolism > Metabolism of other amino acids

Reactions
* beta-Alanine => Pantothenate. ATP + (R)-Pantoate + beta-Alanine <=> AMP + Diphosphate + Pantothenate (R02473, EC 6.3.2.1). Catalysed by pantoate--beta-alanine ligase: CPT03_19440.
* L-Aspartate => beta-Alanine. L-Aspartate <=> beta-Alanine + CO2 (R00489, EC 4.1.1.11). Catalysed by aspartate 1-decarboxylase: CPT03_19445.
* 3-Aminopropanal => beta-Alanine. 3-Aminopropanal + NAD+ + H2O <=> beta-Alanine + NADH + H+ (R00904, EC 1.2.1.3). Catalysed by aldehyde dehydrogenase (NAD+): CPT03_18480.
* 4-Aminobutyraldehyde => 4-Aminobutanoate. 4-Aminobutyraldehyde + NAD+ + H2O <=> 4-Aminobutanoate + NADH + H+ (R02549, EC 1.2.1.3). Catalysed by aldehyde dehydrogenase (NAD+): CPT03_18480.
